# Monobactam biosynthesis - Halocatena salina
KEGG pathway haad00261
Organism: Halocatena salina (Prokaryotes > Archaea > Methanobacteriota > Halocatena)
Projected from a reference pathway through KEGG orthologs, so not all of it need apply to this organism.
Class: Metabolism > Biosynthesis of other secondary metabolites

Monobactams are beta-lactam antibiotics containing a monocyclic beta-lactam nucleus, which is structurally different from penicillin and cephalosporin core structures with another fused ring. This diagram shows biosynthesis of nocardicin A, a naturally occurring monobactam, via the pentapeptide formed by condensation of L-4-hydroxyphenylglycine (L-pHPG), L-arginine and L-serine. Other naturally occurring monobactams are also shown but the biosynthetic pathway is not yet fully characterized. Sulfazecin and other 3-aminomonobactamic acid derivatives are derived from serine or threonine, and tabtoxinine-beta-lactam is a phytotoxin. Aztreonam, a synthetic monobactam originally isolated as SQ 26,180 from Chromobacterium violaceum, is the first clinically used monobactam.

Reactions:
* L-Aspartate => 4-Phospho-L-aspartate. ATP + L-Aspartate <=> ADP + 4-Phospho-L-aspartate (R00480, EC 2.7.2.4). Catalysed by aspartate kinase: MW046_07780.
* Pyruvate + L-Aspartate 4-semialdehyde => (2S,4S)-4-Hydroxy-2,3,4,5-tetrahydrodipicolinate. L-Aspartate 4-semialdehyde + Pyruvate <=> (2S,4S)-4-Hydroxy-2,3,4,5-tetrahydrodipicolinate + H2O (R10147, EC 4.3.3.7). Catalysed by 4-hydroxy-tetrahydrodipicolinate synthase: dapA (MW046_04265), MW046_13575, MW046_14895, MW046_14955.
* (2S,4S)-4-Hydroxy-2,3,4,5-tetrahydrodipicolinate => 2,3,4,5-Tetrahydrodipicolinate. 2,3,4,5-Tetrahydrodipicolinate + NAD+ + H2O <=> (2S,4S)-4-Hydroxy-2,3,4,5-tetrahydrodipicolinate + NADH + H+ (R04198, EC 1.17.1.8). Catalysed by 4-hydroxy-tetrahydrodipicolinate reductase: dapB (MW046_04270).
* (2S,4S)-4-Hydroxy-2,3,4,5-tetrahydrodipicolinate => 2,3,4,5-Tetrahydrodipicolinate. 2,3,4,5-Tetrahydrodipicolinate + NADP+ + H2O <=> (2S,4S)-4-Hydroxy-2,3,4,5-tetrahydrodipicolinate + NADPH + H+ (R04199, EC 1.17.1.8). Catalysed by 4-hydroxy-tetrahydrodipicolinate reductase: dapB.

Other genes on the map:
* asd (MW046_04895): aspartate-semialdehyde dehydrogenase [K00133; EC 1.2.1.11]
